Thiamine biosynthesis

Organism: Aegilops umbellulata
Source: Plant Reactome R-AUM-1119629; GO: thiamine biosynthetic process (GO:0009228)

Inferred computationally, by protein orthology, from the curated rice pathway; names of forms and residue numbers follow that pathway's proteins.

Parent pathway: Cofactor biosyntheses

Steps, following the curated links (steps without a link are placed after those that make their inputs):

(1) phosphomethylpyrimidine kinase
hydroxymethylpyrimidine phosphate + ATP → 4-amino-5-hydroxymethyl-2-methylpyrimidine-pyrophosphate + ADP
Location: cytosol
Catalyst: AeUmb.TA1851.r1.4UG0027260, phosphomethylpyrimidine kinase activity (EC 2.7.4.7)
Where:
  hydroxymethylpyrimidine phosphate = 4-amino-2-methyl-5-phosphooxymethylpyrimidine
  4-amino-5-hydroxymethyl-2-methylpyrimidine-pyrophosphate = 4-amino-2-methyl-5-diphosphooxymethylpyrimidine
Leads to: step 2

(2) thiamine-phosphate diphosphorylase
4-methyl-5-(beta-hydroxyethyl)thiazole phosphate + 4-amino-5-hydroxymethyl-2-methylpyrimidine-pyrophosphate → TMP + PPi
Location: cytosol
Catalyst: AeUmb.TA1851.r1.4UG0027260, thiamine-phosphate diphosphorylase activity (EC 2.5.1.3)
Where:
  4-methyl-5-(beta-hydroxyethyl)thiazole phosphate = 4-methyl-5-(2-phosphonooxyethyl)thiazole
  TMP = thiamine(1+) monophosphate

(3) 1-deoxy-D-xylulose-5-phosphate synthase
D-glyceraldehyde-3-phosphate + PYR → 1-deoxy-D-xylulose 5-phosphate + CO2
Location: cytosol
Catalyst: 1-deoxy-D-xylulose-5-phosphate synthase, 1-deoxy-D-xylulose-5-phosphate synthase activity (EC 2.2.1.7)
Where:
  D-glyceraldehyde-3-phosphate = glyceraldehyde 3-phosphate
  PYR = pyruvate
  1-deoxy-D-xylulose-5-phosphate synthase = any of AeUmb.TA1851.r1.1UG0024850, Homologues of transketolase (LOC_OS07G09190.1)
  Homologues of transketolase (LOC_OS07G09190.1) = any of AeUmb.TA1851.r1.6UG0041010, AeUmb.TA1851.r1.6UG0044900
Leads on, in another pathway, to: 2-C-methyl-D-erythritol-4-phosphate+NADP+->1-deoxy-D-xylulose 5-phosphate+NADPH (in Methylerythritol phosphate pathway)

Participating genes (4): AeUmb.TA1851.r1.1UG0024850, AeUmb.TA1851.r1.4UG0027260, AeUmb.TA1851.r1.6UG0041010, AeUmb.TA1851.r1.6UG0044900